chorismate biosynthesis I

Organism: Streptococcus pneumoniae Taiwan19F-14
Source: SPNE487213Cyc 17.0 (computationally predicted pathway/genome database)

Identifier: ARO-PWY
Synonyms: aromatic amino acid biosynthesis; shikimate pathway
Pathway class: Chorismate Biosynthesis
Part of: superpathway of phenylalanine, tyrosine, and tryptophan biosynthesis
Sub-pathways: chorismate biosynthesis from 3-dehydroquinate; 3-dehydroquinate biosynthesis I
Linked pathways: D-erythrose 4-phosphate -> pentose phosphate pathway (non-oxidative branch)
Evidence: computational

Reactions in order:
[3-dehydroquinate biosynthesis I]
1. phosphoenolpyruvate + D-erythrose 4-phosphate + H2O => 3-deoxy-D-arabino-heptulosonate-7-phosphate + phosphate (EC 2.5.1.54; DAHPSYN-RXN)
   enzyme: phospho-2-dehydro-3-deoxyheptonate aldolase, encoded by SPT_1638, SPT_1639; located in cytoplasm
2. 3-deoxy-D-arabino-heptulosonate-7-phosphate => 3-dehydroquinate + phosphate (EC 4.2.3.4; 3-DEHYDROQUINATE-SYNTHASE-RXN)
   enzyme: 3-dehydroquinate synthase, encoded by aroB (SPT_0898); located in cytoplasm
[chorismate biosynthesis from 3-dehydroquinate]
3. 3-dehydroquinate => H2O + 3-dehydroshikimate (EC 4.2.1.10; 3-DEHYDROQUINATE-DEHYDRATASE-RXN)
   enzyme: 3-dehydroquinate dehydratase, encoded by aroD (SPT_0896); located in cytoplasm
4. 3-dehydroshikimate + NAD(P)H + H+ => shikimate + NAD(P)+ (EC 1.1.1.282; RXN-7968)
   enzyme: shikimate dehydrogenase, encoded by aroE (SPT_0897); located in unknown space; evidence: computational, PMID 15189570
5. H+ + 3-dehydroshikimate + NADPH => shikimate + NADP+ (EC 1.1.1.25; SHIKIMATE-5-DEHYDROGENASE-RXN)
   enzyme: shikimate 5-dehydrogenase, encoded by aroE (SPT_0897); located in unknown space
   follows step 3
6. shikimate + ATP => H+ + shikimate-3-phosphate + ADP (EC 2.7.1.71; SHIKIMATE-KINASE-RXN)
   enzyme: shikimate kinase, encoded by SPT_0598; located in cytoplasm
   enzyme: shikimate kinase, encoded by aroK (SPT_0903); located in unknown space
   follows step 4
7. shikimate-3-phosphate + phosphoenolpyruvate => 5-enolpyruvyl-shikimate-3-phosphate + phosphate (EC 2.5.1.19; 2.5.1.19-RXN)
   enzyme: 3-phosphoshikimate 1-carboxyvinyltransferase, encoded by aroA (SPT_0902); located in cytoplasm
8. 5-enolpyruvyl-shikimate-3-phosphate => phosphate + chorismate (EC 4.2.3.5; CHORISMATE-SYNTHASE-RXN)
   enzyme: chorismate synthase, encoded by aroC (SPT_0899); located in cytoplasm

Genes (9): SPT_1638, SPT_1639, aroB, aroD, aroE, SPT_0598, aroK, aroA, aroC
